S-adenosyl-L-methionine biosynthesis

Organism: Solanum lycopersicum
Source: TomatoCyc table of 20230103 (computationally predicted pathway/genome database)

Steps:
1. ATP + L-methionine + H2O => S-adenosyl-L-methionine + phosphate + diphosphate (EC 2.5.1.6; S-ADENMETSYN-RXN)
   enzyme: methionine adenosyltransferase, encoded by Solyc01g101060.4, Solyc09g008280.2, Solyc10g083970.1, Solyc12g099000.3

Genes (4): SAM1, SAM3, Solyc10g083970, SAM2

Identifier: SAM-PWY
Synonyms: S-adenosylmethionine biosynthesis
Pathway class: S-adenosyl-L-methionine Biosynthesis
Part of: L-methionine salvage cycle II (plants); L-methionine salvage cycle I (bacteria and plants)
Linked pathways: L-methionine -> L-methionine biosynthesis I
Evidence in the reference record: experimental

Summary (from the reference record of this pathway):
The biosynthesis of S-adenosylmethionine (SAM), an important methyl donor, is from methionine. The condensation of methionine and ATP results in a positively charged and thus active sulfonium ion in SAM, and consequently the bounded methyl group can be easily transferred to methyl acceptors.
